MapMan bin: Solute transport > primary active transport > V-type ATPase complex > peripheral V1 subcomplex > subunit B
Species: Davidia involucrata
Database: MapMan bin assignment (PLAZA 5.0)
Identifier: 24.1.1.2.2
Parent bin: Solute transport > primary active transport > V-type ATPase complex > peripheral V1 subcomplex

Genes assigned to this bin (3):
- Dinv14124
- Dinv39553
- Dinv41920
